Sec pathway in Parasedimentitalea marina W43

Genome GCF_004006175.1 (Alphaproteobacteria); 7 of 9 orthologous groups present.

- SecA, Preprotein translocase subunit SecA (COG0653): EBB79_RS20135 (WP_127750600.1, 897 aa)
- SecB, Preprotein translocase subunit SecB (COG1952): EBB79_RS20435 (WP_127750658.1, 163 aa)
- SecE, Preprotein translocase subunit SecE (COG0690): EBB79_RS17695 (WP_127750160.1, 65 aa)
- SecY, Preprotein translocase subunit SecY (COG0201): EBB79_RS01405 (WP_127747129.1, 454 aa)
- Srp, Signal recognition particle GTPase Srp/Ffh (COG0541): EBB79_RS00830 (WP_127747022.1, 499 aa)
- FtsY, Signal recognition particle GTPase FtsY (COG0552): EBB79_RS15095 (WP_127749659.1, 345 aa)
- YidC, Membrane protein insertase Oxa1/YidC/SpoIIIJ (COG0706): EBB79_RS01535 (WP_127747154.1, 605 aa)
Not found in this genome: SecG (COG1314), Oxa1 (COG1422)
